Trio
Organism: Rattus norvegicus (translated from human by orthology)
Evidence: text mining, prediction, high-throughput screens or automatic expansion of pathway diagrams; not curated as such by hand
Identifier: A0A8I6AS57

Text-mined or predicted regulation:
1. Abl1 acts on Trio [Sparser; PMID 30746323]
2. Csnk2a2 acts on Trio [NetworKIN; PMID 17570479]
3. A0A0G2JSI8 regulates transcription of Trio [HTRIdb, ReMap, DoRothEA confidence D; PMID 20610535]
4. Pitx2 (Pituitary homeobox 2) induces transcription of Trio [GEREDB; PMID 11854422]
5. Transcription factors without a cited paper, each regulates transcription of Trio: A0A0A0MY02, A0A0G2JXN7, A0A0G2K7Q3, A0A8I5ZPH2, A0A8I5ZW83, A0A8I6ADX8, A0A8I6AKC1, A0A8I6AMA1, A0A8I6APA0, A6HC66, A6HIJ2, A6HJ62, A6HRJ3, A6HTZ6, A6I0N3, A6ILF7, A6IUK8, A6JIQ4, A6JL60, A6JL80, A6JMJ5, A6JXS1, A6K2T4, A6K7B1, A6KC47, Arid3a, Atf2, Atf3, B0BMU5, Batf, Bcl11a, Bcl6, Bhlhe40, Bmal1, Cdx2, Cebpb, Clock, Creb1, Crem, E2f6, Ebf1, Elf3, Eomes, Epas1, Erg, Ets1, Etv1, Fli1, Fosl1, Fosl2, Foxm1, Foxo1, Gata1, Gata6, Grhl2, Gtf2b, Hmbox1, Hnf1b, Hnf4g, Hsf1, Irf1, Jun, Jund, Kdm5b, Klf6, Lhx2, Maf, Maff, Max, Maz, Meis1, Meis2, Mxi1, Myc, Myod1, Ncoa2, Ncoa3, Nfatc1, Nfe2, Nfic, Nfkb1, Nfkb2, Nfya, Nme2, Nr1h2, Nr2f2, Nr3c1, Nr4a1, Nrif1, Onecut1, Otx2, Pax5, Pax8, Pdx1, Pgr, Pknox1, Pou4f2, Prox1, Rara, Rbpj, Rela, Relb, Runx1, Runx2, Runx3, Rxra, Setdb1, Smad1, Smad3, Snai2, Sox10, Sox11, Sp1, Srebf2, Tbp, Tcf12, Tcf3, Tcf7l2, Tead4, Terf1, Terf2, Tfap2a, Tp53, Tp63, Twist1, Usf2, Yy1, Zc3h8, Znf143, Znf750, Zzz3 [ReMap, DoRothEA confidence D]; A0A8I5ZMQ8, Esr1, Fos, Gata2, Hnf4a, Mitf, Prdm14, Spi1, Tal1, Tfap2c, Zfp263 [PAZAR, ReMap, DoRothEA confidence B]; A0A8I5ZMT2, Arnt, Mef2a, Pou2f1, Stat5b [ARACNe-GTEx, ReMap, DoRothEA confidence C]; A6HB98, A6IXY6, A6JDG0, A6K4S7, Foxp1, Tcf7 [HOCOMOCO, ReMap, DoRothEA confidence C]; A6HID6, Ascl1, Foxp2, Mafb [JASPAR, ReMap, DoRothEA confidence C]; A6IHU9, Foxa1, Gata3 [JASPAR, PAZAR, ReMap, DoRothEA confidence B]; E2f4 [PAZAR, DoRothEA confidence D]